L-leucine biosynthesis in Solimonas fluminis

Class: Amino-acid biosynthesis. Proteins placed by automatic annotation (unreviewed entries).

Sub-pathway: L-leucine from 3-methyl-2-oxobutanoate
Step 1 of 4: 2-isopropylmalate synthase (EC 2.3.3.13). Genes: leuA (C3942_19025, A0A2S5TC46)
  3-methyl-2-oxobutanoate + acetyl-CoA + H2O = (2S)-2-isopropylmalate + CoA + H(+) [RHEA:21524]
Step 2 of 4: 3-isopropylmalate dehydratase (EC 4.2.1.33). Genes: leuC (C3942_21215, A0A2S5TAD2), leuD (C3942_21225, A0A2S5TAR7)
  (2R,3S)-3-isopropylmalate = (2S)-2-isopropylmalate [RHEA:32287]
Step 3 of 4: 3-isopropylmalate dehydrogenase (EC 1.1.1.85). Genes: leuB (C3942_21230, A0A2S5TAR1)
  (2R,3S)-3-isopropylmalate + NAD(+) = 4-methyl-2-oxopentanoate + CO2 + NADH [RHEA:32271]
Step 4 of 4: branched-chain-amino-acid transaminase (EC 2.6.1.42). Genes: ilvE (C3942_12795, A0A2S5TFA9)
  L-leucine + 2-oxoglutarate = 4-methyl-2-oxopentanoate + L-glutamate [RHEA:18321]
  L-valine + 2-oxoglutarate = 3-methyl-2-oxobutanoate + L-glutamate [RHEA:24813]
  L-isoleucine + 2-oxoglutarate = (S)-3-methyl-2-oxopentanoate + L-glutamate [RHEA:24801]
Step 4 of 4: branched-chain-amino-acid transaminase (EC 2.6.1.42). Genes: ilvE (C3942_13035, A0A2S5TFE5)
  L-isoleucine + 2-oxoglutarate = (S)-3-methyl-2-oxopentanoate + L-glutamate [RHEA:24801]
  L-valine + 2-oxoglutarate = 3-methyl-2-oxobutanoate + L-glutamate [RHEA:24813]
  L-leucine + 2-oxoglutarate = 4-methyl-2-oxopentanoate + L-glutamate [RHEA:18321]
